Glutathione metabolism in Williamsia limnetica

Class: Sulfur metabolism. Proteins placed by automatic annotation (unreviewed entries).

Member: glutathione gamma-glutamate hydrolase (EC 3.4.19.13); gamma-glutamyltransferase (EC 2.3.2.2). Genes: DFR67_12844 (A0A318RLD2)
  glutathione + H2O = L-cysteinylglycine + L-glutamate [RHEA:28807]
  an S-substituted glutathione + H2O = an S-substituted L-cysteinylglycine + L-glutamate [RHEA:59468]
  an N-terminal (5-L-glutamyl)-[peptide] + an alpha-amino acid = 5-L-glutamyl amino acid + an N-terminal L-alpha-aminoacyl-[peptide] [RHEA:23904]
